Organism: Lactococcus lactis sub lactis Il1403, genome GCF_000006865.1 (Bacilli); 32 of 33 orthologous groups of one pathway present.

- RplA, Ribosomal protein L1 (COG0081): L_RS10515 (WP_004254644.1, 229 aa)
- RplB, Ribosomal protein L2 (COG0090): L_RS10995 (WP_003129965.1, 276 aa)
- RplC, Ribosomal protein L3 (COG0087): L_RS11010 (WP_003129970.1, 207 aa)
- RplD, Ribosomal protein L4 (COG0088): L_RS11005 (WP_003129968.1, 208 aa)
- RplE, Ribosomal protein L5 (COG0094): L_RS10950 (WP_003129948.1, 180 aa)
- RplF, Ribosomal protein L6P/L9E (COG0097): L_RS10930 (WP_003129925.1, 178 aa)
- RplI, Ribosomal protein L9 (COG0359): L_RS03965 (WP_003132464.1, 150 aa)
- RplJ, Ribosomal protein L10 (COG0244): L_RS06655 (WP_003130213.1, 171 aa)
- RplK, Ribosomal protein L11 (COG0080): L_RS10520 (WP_004254643.1, 141 aa)
- RplL, Ribosomal protein L7/L12 (COG0222): L_RS06650 (WP_003130214.1, 121 aa)
- RplM, Ribosomal protein L13 (COG0102): L_RS11875 (WP_010906417.1, 148 aa)
- RplN, Ribosomal protein L14 (COG0093): L_RS10960 (WP_003129953.1, 122 aa)
- RplO, Ribosomal protein L15 (COG0200): L_RS10910 (WP_003129920.1, 147 aa)
- RplP, Ribosomal protein L16/L10AE (COG0197): L_RS10975 (WP_003129958.1, 137 aa)
- RplQ, Ribosomal protein L17 (COG0203): L_RS10860 (WP_003130558.1, 126 aa)
- RplR, Ribosomal protein L18 (COG0256): L_RS10925 (WP_003129924.1, 115 aa)
- RplS, Ribosomal protein L19 (COG0335): L_RS04600 (WP_012897519.1, 114 aa)
- RplT, Ribosomal protein L20 (COG0292): L_RS09595 (WP_003132352.1, 119 aa)
- RplU, Ribosomal protein L21 (COG0261): L_RS05680 (WP_010905746.1, 104 aa)
- RplV, Ribosomal protein L22 (COG0091): L_RS10985 (WP_010906302.1, 115 aa)
- RplW, Ribosomal protein L23 (COG0089): L_RS11000 (WP_003129966.1, 97 aa)
- RplX, Ribosomal protein L24 (COG0198): L_RS10955 (WP_003129951.1, 101 aa)
- RpmA, Ribosomal protein L27 (COG0211): L_RS05690 (WP_010905747.1, 94 aa)
- RpmB, Ribosomal protein L28 (COG0227): L_RS01040 (WP_003129776.1, 64 aa)
- RpmC, Ribosomal protein L29 (COG0255): L_RS10970 (WP_003129957.1, 69 aa)
- RpmD, Ribosomal protein L30/L7E (COG1841): L_RS10915 (WP_003129921.1, 59 aa)
- RpmE, Ribosomal protein L31 (COG0254): L_RS08325 (WP_003130760.1, 81 aa)
- RpmF, Ribosomal protein L32 (COG0333): L_RS00545 (WP_010905107.1, 57 aa)
- RpmG, Ribosomal protein L33 (COG0267): L_RS00540 (WP_003132258.1, 49 aa), L_RS03570 (WP_003129585.1, 48 aa), L_RS11045 (WP_010906305.1, 49 aa)
- RpmH, Ribosomal protein L34 (COG0230): L_RS00735 (WP_003131818.1, 44 aa)
- RpmI, Ribosomal protein L35 (COG0291): L_RS09600 (WP_003132353.1, 66 aa)
- RpmJ, Ribosomal protein L36 (COG0257): L_RS10880 (WP_001808836.1, 38 aa)
Not found in this genome: RplY (COG1825)

Pathway or system: Ribosome 50S subunit.
